# Carbon fixation in photosynthetic organisms - Campylobacter hepaticus
KEGG pathway chw00710
Organism: Campylobacter hepaticus (Prokaryotes > Bacteria > Campylobacterota > Campylobacter)
Genes are placed on KEGG's reference pathway by orthology. The organism may not use every step.
Only part of this genome's gene assignments is listed here.
Class: Metabolism > Energy metabolism

## Reductive pentose phosphate cycle (Calvin cycle) (module M00165, partly present)
1) CO2 + D-Ribulose 1,5-bisphosphate => 3-Phospho-D-glycerate. Reaction R00024.
2) 3-Phospho-D-glycerate => 3-Phospho-D-glyceroyl phosphate. ATP + 3-Phospho-D-glycerate <=> ADP + 3-Phospho-D-glyceroyl phosphate (R01512, EC 2.7.2.3). Catalysed by phosphoglycerate kinase: pgk (A2J15_004745).
3) 3-Phospho-D-glyceroyl phosphate => D-Glyceraldehyde 3-phosphate. D-Glyceraldehyde 3-phosphate + Orthophosphate + NAD+ <=> 3-Phospho-D-glyceroyl phosphate + NADH + H+ (R01061, EC 1.2.1.12). Catalysed by glyceraldehyde 3-phosphate dehydrogenase (phosphorylating): gap (A2J15_004750).
4) D-Glyceraldehyde 3-phosphate => Glycerone phosphate. Reaction R01015.
5) D-Glyceraldehyde 3-phosphate + Glycerone phosphate => D-Fructose 1,6-bisphosphate. Reaction R01068.
6) D-Fructose 1,6-bisphosphate => D-Fructose 6-phosphate. D-Fructose 1,6-bisphosphate + H2O <=> D-Fructose 6-phosphate + Orthophosphate (R00762, EC 3.1.3.11). Catalysed by fructose-1,6-bisphosphatase I: A2J15_002600.
7) D-Fructose 6-phosphate + D-Glyceraldehyde 3-phosphate <=> D-Erythrose 4-phosphate + D-Xylulose 5-phosphate (R01067, EC 2.2.1.1). Catalysed by transketolase: tkt (A2J15_006465).
8) D-Erythrose 4-phosphate + Glycerone phosphate => Sedoheptulose 1,7-bisphosphate. Reaction R01829.
9) From the product of step 7: D-Erythrose 4-phosphate + D-Fructose 6-phosphate => Sedoheptulose 7-phosphate + D-Glyceraldehyde 3-phosphate. Reaction R08575.
10) From the product of step 8: Sedoheptulose 1,7-bisphosphate => Sedoheptulose 7-phosphate. Reaction R01845.
11) Sedoheptulose 7-phosphate + D-Glyceraldehyde 3-phosphate <=> D-Ribose 5-phosphate + D-Xylulose 5-phosphate (R01641, EC 2.2.1.1). Catalysed by transketolase: tkt.
12) D-Ribose 5-phosphate <=> D-Ribulose 5-phosphate (R01056, EC 5.3.1.6). Catalysed by ribose 5-phosphate isomerase B: rpiB (A2J15_002265).
13) From the product of step 11: D-Xylulose 5-phosphate => D-Ribulose 5-phosphate. D-Ribulose 5-phosphate <=> D-Xylulose 5-phosphate (R01529, EC 5.1.3.1). Catalysed by ribulose-phosphate 3-epimerase: rpe (A2J15_000185).
14) D-Ribulose 5-phosphate => D-Ribulose 1,5-bisphosphate. Reaction R01523.

## Further reactions
Oxaloacetate => (S)-Malate. (S)-Malate + NAD+ <=> Oxaloacetate + NADH + H+ (R00342, EC 1.1.1.37). Catalysed by malate dehydrogenase: A2J15_004440.
Oxaloacetate => Phosphoenolpyruvate. ATP + Oxaloacetate <=> ADP + Phosphoenolpyruvate + CO2 (R00341, EC 4.1.1.49). Catalysed by phosphoenolpyruvate carboxykinase (ATP): pckA (A2J15_002230).
